Urea cycle in Perkinsus chesapeaki

Class: Nitrogen metabolism. Proteins placed by automatic annotation (unreviewed entries).

Sub-pathway: L-ornithine and urea from L-arginine
Step 1 of 1: arginase (EC 3.5.3.1). Genes: FOL47_005962 (A0A7J6MYJ4)
  L-arginine + H2O = urea + L-ornithine [RHEA:20569]
